Organism: Anthoceros agrestis
Source: MapMan bin assignment (PLAZA 5.0)

Genes assigned to this bin (1):
- AagrBONN_evm.TU.Sc2ySwM_117.1661

MapMan bin: RNA biosynthesis > RNA polymerase II-dependent transcription > RNA polymerase-II assembly and nuclear import > nuclear import factor (GPN2/QQT1)
Identifier: 15.3.1.4
Parent bin: RNA biosynthesis > RNA polymerase II-dependent transcription > RNA polymerase-II assembly and nuclear import
